Benzoate degradation in Physcomitrella patens subsp. patens
Subsystem of Path2Models BMID000000140910, a genome-scale metabolic model of Physcomitrella patens subsp. patens. It holds 3 reactions and 4 genes.
The model assigns no subsystems; reactions are grouped by the KEGG pathway of their KEGG reaction, so a group may be only a fragment of its pathway. Arrows are two-way because the pipeline did not curate directions.

- H2O + crotonoyl-CoA(4-) ⇌ (S)-3-hydroxybutanoyl-CoA(4-) in the intracellular. (S)-3-Hydroxybutanoyl-CoA hydro-lyase (EC 4.2.1.-, 4.2.1.116, 4.2.1.17, 4.2.1.55), encoded by PHYPADRAFT_129343 or PHYPADRAFT_143267.
- H(+) + acetoacetyl-CoA(4-) + NADPH ⇌ (S)-3-hydroxybutanoyl-CoA(4-) + NADP(+) in the intracellular. (S)-3-Hydroxybutanoyl-CoA:NADP+ oxidoreductase (EC 1.1.1.157, 1.1.1.35), encoded by PHYPADRAFT_114928 or PHYPADRAFT_129343.
- CoA + acetoacetyl-CoA(4-) ⇌ 2 acetyl-CoA(4-) in the intracellular. Acetyl-CoA:acetyl-CoA C-acetyltransferase (EC 2.3.1.16, 2.3.1.9), encoded by PHYPADRAFT_218604.